Organism: Mus musculus
Source: Rat Genome Database disease ontology annotations
Evidence codes: ISO sequence orthology

Genes annotated directly (1):
- Zmym3 (zinc finger, MYM-type 3): ISO from OMIM; ISO from ClinVar PMID:25741868

Disease: X-Linked Intellectual Developmental Disorder 112
A neurodevelopmental disorder characterized by developmental delay, with speech delay more prominent than motor delay, autism or autism traits, and variable dysmorphic features. Caused by hemizygous or heterozygous mutation in the ZMYM3 gene on chromosome Xq13.
Identifier: DOID:9008997
Synonyms: XLID112; ZMYM3-RELATED CONDITION
Parent terms: is a syndromic X-linked intellectual disability
